# Carbohydrate metabolism > plastidial glycolysis > triosephosphate isomerase

Organism: Trochodendron aralioides
Source: MapMan bin assignment (PLAZA 5.0)

Genes assigned to this bin (2):
- TAR376G1161
- TAR628G0668

Identifier: 3.12.3
Parent bin: Carbohydrate metabolism > plastidial glycolysis
